L-lysine biosynthesis via AAA pathway in Candidatus Entotheonella factor

Class: Amino-acid biosynthesis. Proteins placed by automatic annotation (unreviewed entries).

Sub-pathway: L-lysine from L-alpha-aminoadipate (Thermus route)
Step 2 of 5: [amino-group carrier protein]-L-2-aminoadipate 6-kinase (EC 2.7.2.17). Genes: lysZ (ETSY1_02540, W4LXV2)
  [amino-group carrier protein]-C-terminal-N-(1,4-dicarboxybutan-1-yl)-L-glutamine + ATP = [amino-group carrier protein]-C-terminal-N-(1-carboxy-5-phosphooxy-5-oxopentan-1-yl)-L-glutamine + ADP [RHEA:41944]
